Cytoskeleton organisation > microfilament network > actin organisation > regulator protein (SCAB)
Physcomitrium patens, MapMan bin assignment (PLAZA 5.0)

Identifier: 20.2.3.1
Parent bin: Cytoskeleton organisation > microfilament network > actin organisation

Genes assigned to this bin (5):
LOC112274706, LOC112277109, LOC112283871, LOC112293741, Pp3c22_20080
